L-arginine biosynthesis in Streptomyces argyrophylli

Class: Amino-acid biosynthesis. Proteins placed by automatic annotation (unreviewed entries).

Sub-pathway: N(2)-acetyl-L-ornithine from L-glutamate
Step 1 of 4: amino-acid N-acetyltransferase (EC 2.3.1.1); glutamate N-acetyltransferase (EC 2.3.1.35). Genes: argJ (HKX69_28300, A0A6M4PQF9)
  L-glutamate + acetyl-CoA = N-acetyl-L-glutamate + CoA + H(+) [RHEA:24292]
  N(2)-acetyl-L-ornithine + L-glutamate = N-acetyl-L-glutamate + L-ornithine [RHEA:15349]
Step 2 of 4: acetylglutamate kinase (EC 2.7.2.8). Genes: argB (HKX69_28305, A0A6M4PVZ2)
  N-acetyl-L-glutamate + ATP = N-acetyl-L-glutamyl 5-phosphate + ADP [RHEA:14629]
Step 3 of 4: N-acetyl-gamma-glutamyl-phosphate reductase (EC 1.2.1.38). Genes: argC (HKX69_28295, A0A6M4PP04)
  N-acetyl-L-glutamate 5-semialdehyde + phosphate + NADP(+) = N-acetyl-L-glutamyl 5-phosphate + NADPH + H(+) [RHEA:21588]
Step 4 of 4: acetylornithine transaminase (EC 2.6.1.11). Genes: argD (HKX69_28310, A0A6M4PPM1)
  N(2)-acetyl-L-ornithine + 2-oxoglutarate = N-acetyl-L-glutamate 5-semialdehyde + L-glutamate [RHEA:18049]

Sub-pathway: carbamoyl phosphate from bicarbonate
Step 1 of 1: carbamoyl-phosphate synthase (glutamine-hydrolyzing) (EC 6.3.5.5). Genes: carA (HKX69_28840, A0A6M4PQN7)
  hydrogencarbonate + L-glutamine + 2 ATP + H2O = carbamoyl phosphate + L-glutamate + 2 ADP + phosphate + 2 H(+) [RHEA:18633]
  L-glutamine + H2O = L-glutamate + NH4(+) [RHEA:15889]
Step 1 of 1: carbamoyl-phosphate synthase (glutamine-hydrolyzing) (EC 6.3.5.5); carbamoyl-phosphate synthase (ammonia) (EC 6.3.4.16). Genes: carB (HKX69_28845, A0A6M4PPC4)
  hydrogencarbonate + L-glutamine + 2 ATP + H2O = carbamoyl phosphate + L-glutamate + 2 ADP + phosphate + 2 H(+) [RHEA:18633]
  hydrogencarbonate + NH4(+) + 2 ATP = carbamoyl phosphate + 2 ADP + phosphate + 2 H(+) [RHEA:18029]

Sub-pathway: L-arginine from L-ornithine and carbamoyl phosphate
Step 2 of 3: argininosuccinate synthase (EC 6.3.4.5). Genes: argG (HKX69_28380, A0A6M4PPU7)
  L-citrulline + L-aspartate + ATP = 2-(N(omega)-L-arginino)succinate + AMP + diphosphate + H(+) [RHEA:10932]
Step 3 of 3: argininosuccinate lyase (EC 4.3.2.1). Genes: argH (HKX69_28385, A0A6M4PSF4)
  2-(N(omega)-L-arginino)succinate = fumarate + L-arginine [RHEA:24020]

Not placed at a step:
Other members. Genes: argR (HKX69_28315, A0A6M4PPT6)
